Organism: Dyella tabacisoli. Proteins placed by automatic annotation (unreviewed entries).

Member: 3-deoxy-8-phosphooctulonate synthase (EC 2.5.1.55). Genes: kdsA (DVJ77_01665, A0A369UUN6)
  D-arabinose 5-phosphate + phosphoenolpyruvate + H2O = 3-deoxy-alpha-D-manno-2-octulosonate-8-phosphate + phosphate [RHEA:14053]
Member: Kdo2-lipid IVA acyltransferase (EC 2.3.1.241). Genes: lpxL (DVJ77_17780, A0A369UHS1)
  an alpha-Kdo-(2->4)-alpha-Kdo-(2->6)-lipid IVA + a fatty acyl-[ACP] = an alpha-Kdo-(2->4)-alpha-Kdo-(2->6)-(acyl)-lipid IVA + holo-[ACP] [RHEA:69396]

Pathway: lipopolysaccharide biosynthesis (bacterial outer membrane biogenesis) in Dyella tabacisoli.
